Pathway: Taurine and hypotaurine metabolism - Gavialis gangeticus (Gharial)
KEGG pathway ggn00430
Organism: Gavialis gangeticus (Gharial) (Eukaryotes > Animals > Reptiles > Crocodylia)
Derived from the reference map by orthology, which does not show that the pathway is active here.
Class: Metabolism > Metabolism of other amino acids

Reactions
* L-Cysteine => 3-Sulfino-L-alanine. L-Cysteine + Oxygen <=> 3-Sulfino-L-alanine (R00893, EC 1.13.11.20). Catalysed by cysteine dioxygenase: CDO1 (109297304).
* L-Cysteate => Taurine. L-Cysteate <=> Taurine + CO2 (R01682, EC 4.1.1.15, 4.1.1.29). Catalysed by glutamate decarboxylase: 109291312, GAD1 (109301550); sulfinoalanine decarboxylase / aspartate 1-decarboxylase: GADL1 (109291698).
* Taurine => 5-L-Glutamyl-taurine. (5-L-Glutamyl)-peptide + Taurine <=> Peptide + 5-L-Glutamyl-taurine (R01687, EC 2.3.2.2). Catalysed by gamma-glutamyltranspeptidase / glutathione hydrolase: 109287870, GGT7 (109294590); gamma-glutamyltranspeptidase / glutathione hydrolase / leukotriene-C4 hydrolase: GGT1 (109290389), GGT5 (109290391).
* 3-Sulfino-L-alanine => Hypotaurine. 3-Sulfino-L-alanine <=> Hypotaurine + CO2 (R02466, EC 4.1.1.15, 4.1.1.29). Catalysed by glutamate decarboxylase: 109291312, GAD1; sulfinoalanine decarboxylase / aspartate 1-decarboxylase: GADL1.
* Hypotaurine => Taurine. Hypotaurine + NADPH + H+ + Oxygen <=> Taurine + NADP+ + H2O (R12959, EC 1.8.1.-). Catalysed by dimethylaniline monooxygenase (N-oxide forming) / hypotaurine monooxygenase: 109287017, 109287038.

Other genes on the map
* 109297368: LOW QUALITY PROTEIN: acyl-coenzyme
* 109297370: acyl-coenzyme
